2682456.3 (emmamglass/ProbioticsAndWomensHealth): Carbon fixation in photosynthetic organisms
Organism: Veillonella nakazawae
3 reactions and 5 genes.
The model file names no subsystems; reactions are grouped by the subsystem or pathway that their identifiers have in BiGG, VMH, KEGG or MetaCyc, so a group may be only a fragment of its pathway.
The model names genes by KEGG entries, such as plm:Plim_1373. These are probably homologs, not this organism's own genes.

- H2O + CO2 + D-Ribulose 1,5-bisphosphate <-> 2 H+ + 2 3-Phosphoglycerate in the cytosol. 3-phospho-D-glycerate carboxy-lyase (dimerizing) (EC 4.1.1.39), encoded by plm:Plim_1373 or vdn:NCTC11831_00612.
- D-fructose-6-phosphate + Glyceraldehyde3-phosphate <-> D-Xylulose5-phosphate + D-Erythrose4-phosphate in the cytosol. Transketolase, Putative (EC 2.2.1.1), encoded by vdn:NCTC11831_01145 or vdn:NCTC11831_01146.
- D-Erythrose4-phosphate + Glycerone-phosphate <-> Sedoheptulose 1,7-bisphosphate in the cytosol. Sedoheptulose 1,7-Bisphosphate D-Glyceraldehyde-3-Phosphate-Lyase (EC 4.1.2.-, 4.1.2.13), encoded by vrm:44547418_01220.